GDP-L-fucose biosynthesis via de novo pathway in Myripristis murdjan

Class: Nucleotide-sugar biosynthesis. Proteins placed by automatic annotation (unreviewed entries).

Sub-pathway: GDP-L-fucose from GDP-alpha-D-mannose
Step 1 of 2: GDP-mannose 4,6-dehydratase (EC 4.2.1.47). Genes: gmds (A0A667YJT3)
  GDP-alpha-D-mannose = GDP-4-dehydro-alpha-D-rhamnose + H2O [RHEA:23820]

Not placed at a step:
Other members. Genes: ENSMMDG00005012040.1 (A0A667YDY6), GFUS (A0A667YK43)
